# Biosynthesis of various antibiotics - Psychrobacillus sp. AK 1817
KEGG pathway psyh00998
Organism: Psychrobacillus sp. AK 1817 (Prokaryotes > Bacteria > Bacilli > Psychrobacillus)
The steps and any description are KEGG's general ones. This genome's genes are matched to them by orthology.
Class: Metabolism > Biosynthesis of other secondary metabolites

Reactions
Anthraniloyl-CoA => 2-Methylquinolin-4-ol. Anthraniloyl-CoA + 2 Malonyl-CoA <=> 2-Methylquinolin-4-ol + 3 CO2 + 3 CoA (R12049, EC 2.3.1.-). Catalysed by acyl carrier protein: D0S48_05630.
